Organism: Dysgonomonas hofstadii. Proteins placed by automatic annotation (unreviewed entries).

Member: preQ1 synthase (EC 1.7.1.13). Genes: queF (GGR21_004103, A0A840CX79)
  7-aminomethyl-7-carbaguanine + 2 NADP(+) = 7-cyano-7-carbaguanine + 2 NADPH + 3 H(+) [RHEA:13409]
Member: tRNA-guanosine(34) preQ1 transglycosylase (EC 2.4.2.29). Genes: tgt (GGR21_001775, A0A840CIU4)
  7-aminomethyl-7-carbaguanine + guanosine(34) in tRNA = 7-aminomethyl-7-carbaguanosine(34) in tRNA + guanine [RHEA:24104]
Member: S-adenosylmethionine:tRNA ribosyltransferase-isomerase (EC 2.4.99.17). Genes: queA (GGR21_002200, A0A840CQC6), queA (GGR21_003614, A0A840D088)
  7-aminomethyl-7-carbaguanosine(34) in tRNA + S-adenosyl-L-methionine = epoxyqueuosine(34) in tRNA + adenine + L-methionine + 2 H(+) [RHEA:32155]

Pathway: tRNA-queuosine biosynthesis (trna modification) in Dysgonomonas hofstadii.
